Lysine degradation - Cronobacter sakazakii ES15
KEGG pathway csk00310
Organism: Cronobacter sakazakii ES15 (Prokaryotes > Bacteria > Enterobacteria > Cronobacter)
Genes are placed on KEGG's reference pathway by orthology. The organism may not use every step.
Class: Metabolism > Amino acid metabolism

## Lysine degradation, bacteria, L-lysine => succinate (module M00956, partly present)
(1) L-Lysine => Cadaverine. L-Lysine <=> Cadaverine + CO2 (R00462, EC 4.1.1.18). Catalysed by lysine decarboxylase: ldcC (ES15_3144).
(2) Cadaverine => 5-Aminopentanal. Cadaverine + 2-Oxoglutarate <=> 5-Aminopentanal + L-Glutamate (R12214, EC 2.6.1.82). Catalysed by putrescine aminotransferase: ES15_3449.
(3) 5-Aminopentanal => 5-Aminopentanoate. 5-Aminopentanal + NAD+ + H2O <=> 5-Aminopentanoate + NADH + H+ (R12215, EC 1.2.1.19). Catalysed by aminobutyraldehyde dehydrogenase: prr (ES15_2084).
(4) 5-Aminopentanoate <=> 5-Oxopentanoate. 5-Aminopentanoate + 2-Oxoglutarate <=> 5-Oxopentanoate + L-Glutamate (R02274, EC 2.6.1.48). Catalysed by 4-aminobutyrate aminotransferase / (S)-3-amino-2-methylpropionate transaminase / 5-aminovalerate transaminase: gabT (ES15_1441).
(5) 5-Oxopentanoate <=> Glutarate. 5-Oxopentanoate + NAD+ + H2O <=> Glutarate + NADH + H+ (R02401, EC 1.2.1.20). Catalysed by succinate-semialdehyde dehydrogenase / glutarate-semialdehyde dehydrogenase: gabD (ES15_3576).
(6) Glutarate + 2-Oxoglutarate => (S)-2-Hydroxyglutarate + Succinate. Reaction R12216. No gene is listed for this step.
(7) (S)-2-Hydroxyglutarate => 2-Oxoglutarate. Reaction R12217. No gene is listed for this step.

## Further reactions
- Crotonoyl-CoA => (S)-3-Hydroxybutanoyl-CoA. (S)-3-Hydroxybutanoyl-CoA <=> Crotonoyl-CoA + H2O (R03026, EC 4.2.1.17). Catalysed by 3-hydroxyacyl-CoA dehydrogenase / enoyl-CoA hydratase / 3-hydroxybutyryl-CoA epimerase: fadJ (ES15_1139); 3-hydroxyacyl-CoA dehydrogenase / enoyl-CoA hydratase / 3-hydroxybutyryl-CoA epimerase / enoyl-CoA isomerase: fadB (ES15_3645).
- (S)-3-Hydroxybutanoyl-CoA <=> Acetoacetyl-CoA. (S)-3-Hydroxybutanoyl-CoA + NAD+ <=> Acetoacetyl-CoA + NADH + H+ (R01975, EC 1.1.1.35). Catalysed by 3-hydroxyacyl-CoA dehydrogenase / enoyl-CoA hydratase / 3-hydroxybutyryl-CoA epimerase: fadJ; 3-hydroxyacyl-CoA dehydrogenase / enoyl-CoA hydratase / 3-hydroxybutyryl-CoA epimerase / enoyl-CoA isomerase: fadB.
- Acetoacetyl-CoA => Acetyl-CoA. 2 Acetyl-CoA <=> CoA + Acetoacetyl-CoA (R00238, EC 2.3.1.9). Catalysed by acetyl-CoA C-acetyltransferase: atoB (ES15_0718).
- L-Lysine <=> D-Lysine (R00460, EC 5.1.1.10). Catalysed by amino-acid racemase: ES15_0729.
- 2-Oxoadipate => (R)-2-Hydroxyglutarate. 2-Oxoadipate + Oxygen <=> (R)-2-Hydroxyglutarate + CO2 (R13011, EC 1.13.11.93). Catalysed by 2-oxoadipate dioxygenase/decarboxylase: ES15_1898.
- (R)-2-Hydroxyglutarate <=> 2-Oxoglutarate (R13036, EC 1.1.-.-). Catalysed by (R)-2-hydroxyglutarate dehydrogenase: ES15_2253.
- [Dihydrolipoyllysine-residue succinyltransferase] S-glutaryldihydrolipoyllysine => Glutaryl-CoA. Glutaryl-CoA + Enzyme N6-(dihydrolipoyl)lysine <=> CoA + [Dihydrolipoyllysine-residue succinyltransferase] S-glutaryldihydrolipoyllysine (R02571, EC 2.3.1.61). Catalysed by 2-oxoglutarate dehydrogenase E2 component (dihydrolipoamide succinyltransferase): sucB (ES15_2703).
- Enzyme N6-(dihydrolipoyl)lysine => Enzyme N6-(lipoyl)lysine. Enzyme N6-(dihydrolipoyl)lysine + NAD+ <=> Enzyme N6-(lipoyl)lysine + NADH + H+ (R07618, EC 1.8.1.4). Catalysed by dihydrolipoyl dehydrogenase: lpd (ES15_3206).
